Methane metabolism - Clostridium butyricum
KEGG pathway cbut00680
Organism: Clostridium butyricum (Prokaryotes > Bacteria > Clostridia > Clostridium)
Projected from a reference pathway through KEGG orthologs, so not all of it need apply to this organism.
Class: Metabolism > Energy metabolism

Methane is metabolized principally by methanotrophs and methanogens in the global carbon cycle. Methanotrophs consume methane as the only source of carbon, while methanogens produce methane as a metabolic byproduct. Methylotrophs, which are microorganisms that can obtain energy for growth by oxidizing one-carbon compounds, such as methanol and methane, are situated between methanotrophs and methanogens. Methanogens can obtain energy for growth by converting a limited number of substrates to methane under anaerobic conditions. Three types of methanogenic pathways are known: CO2 to methane, methanol to methane, and acetate to methane. Methanogens use 2-mercaptoethanesulfonate (CoM; coenzyme M) as the terminal methyl carrier in methanogenesis and have four enzymes for CoM biosynthesis. Coenzyme B-Coenzyme M heterodisulfide reductase (Hdr), requiring for the final reaction steps of methanogenic pathway, is divided into two types: cytoplasmic HdrABC in most methanogens and membrane-bound HdrED in Methanosarcina species. In methanotrophs and methyltrophs methane is oxidized to form formaldehyde, which is at the diverging point for further oxidation to CO2 for energy source and assimilation for biosynthesis. There are three pathways that convert formaldehyde to C2 or C3 compounds: serine pathway, ribulose monophosphate pathway, and xylulose monophosphate pathway. The first two pathways are found in prokaryotes and the third is found in yeast. As a special case of methylotrophs, various amines can be used as carbon sources in trimethylamine metabolism.

Serine biosynthesis, glycerate-3P => serine (module M00020, complete in this genome)
(1) 3-Phospho-D-glycerate => 3-Phosphonooxypyruvate. 3-Phospho-D-glycerate + NAD+ <=> 3-Phosphonooxypyruvate + NADH + H+ (R01513, EC 1.1.1.95). Catalysed by D-3-phosphoglycerate dehydrogenase / 2-oxoglutarate reductase: ATN24_00565.
(2) 3-Phosphonooxypyruvate => O-Phospho-L-serine. O-Phospho-L-serine + 2-Oxoglutarate <=> 3-Phosphonooxypyruvate + L-Glutamate (R04173, EC 2.6.1.52). Catalysed by phosphoserine aminotransferase: ATN24_00570.
(3) O-Phospho-L-serine => L-Serine. O-Phospho-L-serine + H2O <=> L-Serine + Orthophosphate (R00582, EC 3.1.3.3). Catalysed by phosphoserine phosphatase: ATN24_11140.

Formaldehyde assimilation, ribulose monophosphate pathway (module M00345, partly present)
(1) D-Ribulose 5-phosphate + Formaldehyde => D-arabino-Hex-3-ulose 6-phosphate. Reaction R05338. No gene is listed for this step.
(2) D-arabino-Hex-3-ulose 6-phosphate => D-Fructose 6-phosphate. Reaction R05339. No gene is listed for this step.
(3) D-Fructose 6-phosphate => D-Fructose 1,6-bisphosphate. ATP + D-Fructose 6-phosphate <=> ADP + D-Fructose 1,6-bisphosphate (R00756, EC 2.7.1.11). Catalysed by 6-phosphofructokinase 1: ATN24_00045, ATN24_16950; ATP-dependent phosphofructokinase / diphosphate-dependent phosphofructokinase: ATN24_04690, ATN24_06660.
(4) D-Fructose 1,6-bisphosphate <=> D-Glyceraldehyde 3-phosphate. D-Fructose 1,6-bisphosphate <=> Glycerone phosphate + D-Glyceraldehyde 3-phosphate (R01068, EC 4.1.2.13). Catalysed by fructose-bisphosphate aldolase, class II: ATN24_10070.

Further reactions
Glycine => L-Serine. 5,10-Methylenetetrahydrofolate + Glycine + H2O <=> Tetrahydrofolate + L-Serine (R00945, EC 2.1.2.1). Catalysed by glycine hydroxymethyltransferase: ATN24_12420.
2-Phospho-D-glycerate <=> Phosphoenolpyruvate. 2-Phospho-D-glycerate <=> Phosphoenolpyruvate + H2O (R00658, EC 4.2.1.11). Catalysed by enolase 1/2/3: eno (ATN24_18530), eno (ATN24_04475).
Acetate <=> Acetyl phosphate. ATP + Acetate <=> ADP + Acetyl phosphate (R00315, EC 2.7.2.1). Catalysed by acetate kinase: ATN24_07460.
Acetyl phosphate <=> Acetyl-CoA. Acetyl-CoA + Orthophosphate <=> CoA + Acetyl phosphate (R00230, EC 2.3.1.8). Catalysed by phosphate acetyltransferase: ATN24_07455.
(2R)-O-Phospho-3-sulfolactate => (2R)-3-Sulfolactate. (2R)-O-Phospho-3-sulfolactate + H2O <=> (2R)-3-Sulfolactate + Orthophosphate (R05789, EC 3.1.3.71). Catalysed by 2-phosphosulfolactate phosphatase: ATN24_01720.
D-Fructose 1,6-bisphosphate => D-Fructose 6-phosphate. D-Fructose 1,6-bisphosphate + H2O <=> D-Fructose 6-phosphate + Orthophosphate (R00762, EC 3.1.3.11). Catalysed by fructose-1,6-bisphosphatase III: ATN24_15275.
CO2 <=> CO. CO + H2O + 2 Oxidized ferredoxin <=> CO2 + 2 Reduced ferredoxin + 2 H+ (R07157, EC 1.2.7.4). Catalysed by anaerobic carbon-monoxide dehydrogenase iron sulfur subunit: ATN24_12840.
L-Serine => 5,10-Methylenetetrahydromethanopterin. L-Serine + 5,6,7,8-Tetrahydromethanopterin <=> 5,10-Methylenetetrahydromethanopterin + Glycine + H2O (R09099, EC 2.1.2.1). Catalysed by glycine hydroxymethyltransferase: ATN24_12420.
2-Phospho-D-glycerate <=> 3-Phospho-D-glycerate (R01518, EC 5.4.2.12). Catalysed by 2,3-bisphosphoglycerate-independent phosphoglycerate mutase: ATN24_04460.

Modules complete in this genome
Serine biosynthesis, glycerate-3P => serine (M00020)
